# Phytohormone action > cytokinin > perception and signal transduction > B-type ARR response activator

Organism: Brassica napus
Source: MapMan bin assignment (PLAZA 5.0)

Genes assigned to this bin (35):
- A01p21540
- A02p07980
- A02p32310
- A03p03150
- A03p39950
- A03p39970
- A03p49590
- A03p61140
- A04p19560
- A05p20730
- A05p32790
- A07p32440
- A07p34210
- A08p04170
- A09p54540
- A10p28970
- C01p06970
- C01p26890
- C01p47340
- C02p03030
- C02p13610
- C02p49910
- C03p03570
- C03p48460
- C03p48490
- C04p55160
- C05p35040
- C05p49490
- C06p38470
- C06p42360
- C07p47650
- C07p59000
- C08p04430
- C08p37430
- C09p69330

Identifier: 11.4.2.4
Parent bin: Phytohormone action > cytokinin > perception and signal transduction
